Peptidoglycan recycling in Chromohalobacter beijerinckii

Class: Cell wall biogenesis. Proteins placed by automatic annotation (unreviewed entries).

Member: anhydro-N-acetylmuramic acid kinase (EC 2.7.1.170). Genes: anmK (BTW10_09360, A0A1Q8TD00)
  1,6-anhydro-N-acetyl-beta-muramate + ATP + H2O = N-acetyl-D-muramate 6-phosphate + ADP + H(+) [RHEA:24952]
Member: UDP-N-acetylmuramate L-alanyl-gamma-D-glutamyl-meso-2,6-diaminoheptanedioate ligase (EC 6.3.2.45). Genes: mpl (BTW10_06035, A0A1Q8TES4)
  UDP-N-acetyl-alpha-D-muramate + L-alanyl-gamma-D-glutamyl-meso-2,6-diaminopimelate + ATP = UDP-N-acetyl-alpha-D-muramoyl-L-alanyl-gamma-D-glutamyl-meso-2,6-diaminopimelate + ADP + phosphate + H(+) [RHEA:29563]
Other members. Genes: nagZ (BTW10_15945, A0A1Q8T931)
